Coenzyme A biosynthesis in Micromonospora chokoriensis

Class: Cofactor biosynthesis. Proteins placed by automatic annotation (unreviewed entries).

Sub-pathway: CoA from (R)-pantothenate
Step 1 of 5: pantothenate kinase (EC 2.7.1.33). Genes: coaX (GA0070612_1580, A0A1C4VLW4)
  (R)-pantothenate + ATP = (R)-4'-phosphopantothenate + ADP + H(+) [RHEA:16373]
Step 3 of 5: phosphopantothenoylcysteine decarboxylase (EC 4.1.1.36); phosphopantothenate--cysteine ligase (CTP) (EC 6.3.2.5). Genes: coaBC (GA0070612_5258, A0A1C4YU99)
  N-[(R)-4-phosphopantothenoyl]-L-cysteine + H(+) = (R)-4'-phosphopantetheine + CO2 [RHEA:16793]
  (R)-4'-phosphopantothenate + L-cysteine + CTP = N-[(R)-4-phosphopantothenoyl]-L-cysteine + CMP + diphosphate + H(+) [RHEA:19397]
Step 4 of 5: pantetheine-phosphate adenylyltransferase (EC 2.7.7.3). Genes: coaD (GA0070612_6184, A0A1C4ZCB0)
  (R)-4'-phosphopantetheine + ATP + H(+) = 3'-dephospho-CoA + diphosphate [RHEA:19801]
Step 5 of 5: dephospho-CoA kinase (EC 2.7.1.24). Genes: coaE (GA0070612_3085, A0A1C4X0G4)
  3'-dephospho-CoA + ATP = ADP + CoA + H(+) [RHEA:18245]
